# Pathogenic Escherichia coli infection - Kosakonia sacchari
KEGG pathway ksa05130
Organism: Kosakonia sacchari (Prokaryotes > Bacteria > Enterobacteria > Kosakonia)
Projected from a reference pathway through KEGG orthologs, so not all of it need apply to this organism.
Class: Human Diseases > Infectious disease: bacterial

[Genes]
* C813_01705: type I glyceraldehyde-3-phosphate dehydrogenase [K00134; EC 1.2.1.12]
* C813_02870: type I glyceraldehyde-3-phosphate dehydrogenase [K00134; EC 1.2.1.12]
* C813_05125: type I glyceraldehyde-3-phosphate dehydrogenase [K00134; EC 1.2.1.12]
